Organism: Eubacterium eligens ATCC 27750, genome GCF_000146185.1 (Clostridia); 6 of 6 orthologous groups of one pathway present.

- GdhA, Glutamate dehydrogenase (COG0334; EC 1.4.1.2;EC 1.4.1.4): EUBELI_RS07775 (WP_012739843.1, 452 aa)
  L-glutamate + NAD(+) + H2O = 2-oxoglutarate + NH4(+) + NADH + H(+); L-glutamate + NADP(+) + H2O = 2-oxoglutarate + NH4(+) + NADPH + H(+)
- GlnA, Glutamine synthetase (COG0174; EC 6.3.1.2): EUBELI_RS02085 (WP_012738683.1, 444 aa)
  L-glutamate + NH4(+) + ATP = L-glutamine + ADP + phosphate + H(+)
- GltB1, Glutamate synthase domain 1 (COG0067; EC 1.4.1.13): EUBELI_RS06835 (WP_041688670.1, 1512 aa)
  2 L-glutamate + NADP(+) = L-glutamine + 2-oxoglutarate + NADPH + H(+)
- GltB2, Glutamate synthase domain 2 (COG0069; EC 1.4.1.13): EUBELI_RS06835 (WP_041688670.1, 1512 aa)
  2 L-glutamate + NADP(+) = L-glutamine + 2-oxoglutarate + NADPH + H(+)
- GltB3, Glutamate synthase domain 3 (COG0070; EC 1.4.1.13): EUBELI_RS06835 (WP_041688670.1, 1512 aa)
  2 L-glutamate + NADP(+) = L-glutamine + 2-oxoglutarate + NADPH + H(+)
- GltD, NADPH-dependent glutamate synthase small chain (COG0493; EC 1.4.1.13): EUBELI_RS00965 (WP_041687872.1, 611 aa), EUBELI_RS04420 (WP_172675985.1, 461 aa), EUBELI_RS06275 (WP_012739527.1, 922 aa), EUBELI_RS06830 (WP_012739638.1, 494 aa), EUBELI_RS09180 (WP_012740131.1, 411 aa)
  2 L-glutamate + NADP(+) = L-glutamine + 2-oxoglutarate + NADPH + H(+)

Pathway or system: Glutamine biosynthesis.
